Pathway: Fatty acid degradation - Candidatus Jettenia sp.
KEGG pathway jet00071
Organism: Candidatus Jettenia sp. (Prokaryotes > Bacteria > Planctomycetota > Jettenia)
Genes are placed on KEGG's reference pathway by orthology. The organism may not use every step.
Only part of this genome's gene assignments is listed here.
Class: Metabolism > Lipid metabolism

## Reactions
* Hexadecanoic acid <=> Palmitoyl-CoA. ATP + Hexadecanoic acid + CoA <=> AMP + Palmitoyl-CoA + Diphosphate (R01280, EC 6.2.1.3). Catalysed by long-chain-fatty-acid---CoA ligase: L3J17_11075.
* Acyl-carrier protein + Long-chain fatty acid <=> Long-chain acyl-[acyl-carrier protein]. ATP + Long-chain fatty acid + Acyl-carrier protein <=> AMP + Diphosphate + Long-chain acyl-[acyl-carrier protein] (R01406, EC 6.2.1.20). Catalysed by acyl-[acyl-carrier-protein]-phospholipid O-acyltransferase / long-chain-fatty-acid--[acyl-carrier-protein] ligase: L3J17_08905.
* Aldehyde <=> Fatty acid. Aldehyde + NAD+ + H2O <=> Fatty acid + NADH + H+ (R00631, EC 1.2.1.3). Catalysed by aldehyde dehydrogenase (NAD+): L3J17_03645.

## Modules complete in this genome
* beta-Oxidation, acyl-CoA synthesis (M00086)
